Organism: Solanum lycopersicum. Proteins placed by automatic annotation (unreviewed entries).

Sub-pathway: acetoacetate from (S)-3-hydroxy-3-methylglutaryl-CoA
Step 1 of 1: hydroxymethylglutaryl-CoA lyase (EC 4.1.3.4). Genes: LOC101259975 (A0A3Q7F1C4), LOC101249554 (A0A3Q7GQR1), LOC101263871 (A0A3Q7IXX4), Solyc00g024020.1 (A0A494G924)
  (3S)-3-hydroxy-3-methylglutaryl-CoA = acetoacetate + acetyl-CoA [RHEA:24404]

Pathway: (S)-3-hydroxy-3-methylglutaryl-CoA degradation (metabolic intermediate metabolism) in Solanum lycopersicum.
